Coenzyme metabolism > S-adenosyl methionine (SAM) cycle > S-adenosyl homocysteine hydrolase
Cucumis sativus L., MapMan bin assignment (PLAZA 5.0)

Identifier: 7.3.2
Parent bin: Coenzyme metabolism > S-adenosyl methionine (SAM) cycle

Genes assigned to this bin (2):
- CsaV3_2G011670
- CsaV3_3G010720
